One subsystem of EMBL GEMs Dokdonia donghaensis DSW 1, a genome-scale metabolic model of Dokdonia donghaensis DSW 1: 99 reactions and 87 genes.
The model file names no subsystems; reactions are grouped by the subsystem or pathway that their identifiers have in BiGG, VMH, KEGG or MetaCyc, so a group may be only a fragment of its pathway.

1. 4-amino-4-deoxychorismate synthase, EC 2.6.1.85
   Chorismate + L-Glutamine → 4-amino-4-deoxychorismate + L-Glutamate  (cytosol)
   Genes: (WP_035327898.1 and WP_035327902.1) or (WP_035327898.1 and WP_035328717.1)

2. 4-aminobenzoate synthase, EC 4.1.3.38
   4-amino-4-deoxychorismate → 4-Aminobenzoate + H+ + Pyruvate  (cytosol)
   Genes: WP_035324483.1

3. Dihydropteroate synthase, EC 2.5.1.15
   4-Aminobenzoate + 6-hydroxymethyl-dihydropterin pyrophosphate → Dihydropteroate + Diphosphate  (cytosol)
   Genes: WP_035328099.1

4. Dihydrofolate synthase, EC 6.3.2.17
   ATP + Dihydropteroate + L-Glutamate → ADP + 7,8-Dihydrofolate + H+ + Phosphate  (cytosol)
   Genes: WP_035325463.1 or WP_035328099.1

5. Dihydrofolate reductase, EC 1.5.1.3
   7,8-Dihydrofolate + H+ + NADPH ⇌ NADP+ + 5,6,7,8-Tetrahydrofolate  (cytosol)
   Genes: WP_035325721.1

6. 1-deoxy-D-xylulose 5-phosphate synthase, EC 2.2.1.7
   Glyceraldehyde 3-phosphate + H+ + Pyruvate → CO2 + 1-deoxy-D-xylulose 5-phosphate  (cytosol)
   Genes: WP_035327100.1

7. Pyridoxine 5'-phosphate synthase
   1-deoxy-D-xylulose 5-phosphate + NAD+ + O-Phospho-4-hydroxy-L-threonine → CO2 + H+ + 2 H2O + NADH + Pyridoxine 5'-phosphate + Phosphate  (cytosol)
   Genes: WP_035325573.1 or (WP_035325573.1 and WP_035328825.1)

8. Pyridoxine 5'-phosphate oxidase, EC 1.4.3.5
   O2 + Pyridoxine 5'-phosphate → Hydrogen peroxide + Pyridoxal 5'-phosphate  (cytosol)
   Genes: WP_035324628.1 or WP_035324670.1

9. D-alanine transaminase
   D-Alanine + Pyridoxal 5'-phosphate → Pyridoxamine 5'-phosphate + Pyruvate  (cytosol)
   Genes: WP_035324967.1

10. Hypothetical enyme, EC 3.1.3.74
   H2O + Pyridoxamine 5'-phosphate → Phosphate + Pyridoxamine  (cytosol)

11. Pyridoxamine 5'-phosphate oxidase, EC 1.4.3.5
   H2O + O2 + Pyridoxamine 5'-phosphate → Hydrogen peroxide + Ammonium + Pyridoxal 5'-phosphate  (cytosol)
   Genes: WP_035324628.1 or WP_035324670.1

12. Alanine transaminase
   L-Alanine + Pyridoxal 5'-phosphate → Pyridoxamine 5'-phosphate + Pyruvate  (cytosol)
   Genes: WP_035324967.1

13. Pyridoxal 5-phosphate phosphatase, EC 3.1.3.74
   H2O + Pyridoxal 5'-phosphate → Phosphate + Pyridoxal  (cytosol)
   Genes: WP_035328004.1

14. Pyridoxal kinase, EC 2.7.1.35
   ATP + Pyridoxal → ADP + H+ + Pyridoxal 5'-phosphate  (cytosol)

15. Glutamyl-tRNA synthetase, EC 6.1.1.24
   ATP + L-Glutamate + TRNA (Glu) → AMP + L-Glutamyl-tRNA(Glu) + Diphosphate  (cytosol)
   Genes: WP_035326208.1

16. Glutamyl-tRNA reductase, EC 1.2.1.70
   L-Glutamyl-tRNA(Glu) + H+ + NADPH → L-Glutamate 1-semialdehyde + NADP+ + TRNA (Glu)  (cytosol)
   Genes: WP_052112036.1

17. Glutamate-1-semialdehyde aminotransferase, EC 5.4.3.8
   L-Glutamate 1-semialdehyde ⇌ 5-Amino-4-oxopentanoate  (cytosol)
   Genes: WP_035327331.1

18. Porphobilinogen synthase, EC 4.2.1.24
   2 5-Amino-4-oxopentanoate → H+ + 2 H2O + Porphobilinogen  (cytosol)
   Genes: WP_035326068.1

19. Hydroxymethylbilane synthase, EC 4.3.1.8
   H2O + 4 Porphobilinogen → Hydroxymethylbilane + 4 Ammonium  (cytosol)
   Genes: WP_035326057.1

20. Uroporphyrinogen-III synthase, EC 4.2.1.75
   Hydroxymethylbilane → H2O + Uroporphyrinogen III  (cytosol)

21. Uroporphyrinogen decarboxylase (uroporphyrinogen III), EC 4.1.1.37
   4 H+ + Uroporphyrinogen III → 4 CO2 + Coproporphyrinogen III  (cytosol)
   Genes: WP_035326061.1

22. Coproporphyrinogen oxidase (O2 required), EC 1.3.3.3
   Coproporphyrinogen III + 2 H+ + O2 → 2 CO2 + 2 H2O + Protoporphyrinogen IX  (cytosol)
   Genes: WP_035326064.1 or WP_035328970.1

23. Protoporphyrinogen oxidase (aerobic), EC 1.3.3.4
   1.5 O2 + Protoporphyrinogen IX → 3 H2O + Protoporphyrin  (cytosol)
   Genes: WP_035324778.1 or WP_035325245.1 or WP_035326049.1

24. Ferrochelatase, EC 4.99.1.1
   Fe2+ + Protoporphyrin → 2 H+ + Protoheme  (cytosol)
   Genes: WP_035326055.1

25. Heme O synthase, EC 2.5.1.-
   Farnesyl diphosphate + H2O + Protoheme → Heme O + Diphosphate  (cytosol)
   Genes: WP_035327209.1

26. O-Phospho-4-hydroxy-L-threonine:2-oxoglutarate aminotransferase, EC 2.6.1.52
   L-Glutamate + 2-Oxo-3-hydroxy-4-phosphobutanoate ⇌ 2-Oxoglutarate + O-Phospho-4-hydroxy-L-threonine  (cytosol)

27. 2-oxoglutarate decarboxylase, EC 4.1.1.71
   2-Oxoglutarate + H+ + Thiamine diphosphate → CO2 + Succinate semialdehyde-thiamin diphosphate anion  (cytosol)

28. 2-succinyl-6-hydroxy-2,4-cyclohexadiene 1-carboxylate synthase
   Isochorismate + Succinate semialdehyde-thiamin diphosphate anion → 2-Succinyl-6-hydroxy-2,4-cyclohexadiene-1-carboxylate + Pyruvate + Thiamine diphosphate  (cytosol)
   Genes: WP_035328176.1

29. O-succinylbenzoate-CoA synthase, EC 4.2.1.113
   2-Succinyl-6-hydroxy-2,4-cyclohexadiene-1-carboxylate → H2O + O-Succinylbenzoate  (cytosol)
   Genes: WP_035325152.1

30. O-succinylbenzoate-CoA ligase, EC 6.2.1.26
   ATP + CoA + O-Succinylbenzoate → AMP + Diphosphate + O-Succinylbenzoyl-CoA  (cytosol)
   Genes: WP_035325150.1

31. Naphthoate synthase, EC 4.1.3.36
   O-Succinylbenzoyl-CoA → CoA + 1,4-Dihydroxy-2-naphthoate  (cytosol)
   Genes: WP_035328184.1

32. 1,4-dihydroxy-2-naphthoate octaprenyltransferase
   1,4-Dihydroxy-2-naphthoate + All-trans-Octaprenyl diphosphate → 2-Demethylmenaquinone 8 + CO2 + H+ + Diphosphate  (cytosol)
   Genes: WP_035329107.1

33. S-adenosylmethione:2-demethylmenaquinone methyltransferase
   2-Demethylmenaquinone 8 + S-Adenosyl-L-methionine → S-Adenosyl-L-homocysteine + H+ + Menaquinone 8  (cytosol)
   Genes: WP_035325652.1

34. 1,4-dihydroxy-2-naphthoate octaprenyltransferase, EC 2.5.1.74
   1,4-Dihydroxy-2-naphthoate + H+ + All-trans-Octaprenyl diphosphate → 2-Demethylmenaquinol 8 + CO2 + Diphosphate  (cytosol)
   Genes: WP_035329107.1

35. S-adenosylmethione:2-demthylmenaquinole methyltransferase (menaquinone 8), EC 2.1.1.163
   2-Demethylmenaquinol 8 + S-Adenosyl-L-methionine → S-Adenosyl-L-homocysteine + H+ + Menaquinol 8  (cytosol)
   Genes: WP_035325533.1 or WP_035325652.1 or WP_035328760.1

36. 4-Hydroxy-L-threonine synthase, EC 4.2.3.1
   H2O + O-Phospho-4-hydroxy-L-threonine → 4-Hydroxy-L-threonine + Phosphate  (cytosol)
   Genes: WP_035325058.1

37. 4-Hydroxy-L-threonine kinase, EC 2.7.1
   4-Hydroxy-L-threonine + ATP → ADP + H+ + O-Phospho-4-hydroxy-L-threonine  (cytosol)
   Genes: WP_052111655.1

38. Aspartate 1-decarboxylase, EC 4.1.1.15
   L-Aspartate + H+ → Beta-Alanine + CO2  (cytosol)
   Genes: WP_035325908.1 or WP_035325966.1

39. Pantothenate synthase, EC 6.3.2.1
   Beta-Alanine + ATP + (R)-Pantoate → AMP + H+ + (R)-Pantothenate + Diphosphate  (cytosol)
   Genes: WP_035325906.1

40. Pantothenate kinase, EC 2.7.1.33
   ATP + (R)-Pantothenate → D-4'-Phosphopantothenate + ADP + H+  (cytosol)
   Genes: WP_035325514.1 or WP_035325822.1

41. Phosphopantothenate-cysteine ligase, EC 6.3.2.5
   D-4'-Phosphopantothenate + CTP + L-Cysteine → N-((R)-4-Phosphopantothenoyl)-L-cysteine + CMP + H+ + Diphosphate  (cytosol)
   Genes: WP_035325236.1

42. Phosphopantothenoylcysteine decarboxylase, EC 4.1.1.36
   N-((R)-4-Phosphopantothenoyl)-L-cysteine + H+ → CO2 + Pantetheine 4'-phosphate  (cytosol)
   Genes: WP_035325236.1

43. Pantetheine-phosphate adenylyltransferase, EC 2.7.7.3
   ATP + H+ + Pantetheine 4'-phosphate → Dephospho-CoA + Diphosphate  (cytosol)
   Genes: WP_035327867.1

44. Dephospho-CoA kinase, EC 2.7.1.24
   ATP + Dephospho-CoA → ADP + CoA + H+  (cytosol)
   Genes: WP_035325230.1

45. L-aspartate oxidase, EC 1.4.3.16
   L-Aspartate + O2 → H+ + Hydrogen peroxide + Iminoaspartate  (cytosol)

46. Quinolinate synthase, EC 2.5.1.72
   Dihydroxyacetone phosphate + Iminoaspartate → 2 H2O + Phosphate + Quinolinate  (cytosol)

47. Nicotinate-nucleotide diphosphorylase (carboxylating), EC 2.4.2.19
   2 H+ + 5-Phospho-alpha-D-ribose 1-diphosphate + Quinolinate → CO2 + Nicotinate D-ribonucleotide + Diphosphate  (cytosol)
   Genes: WP_035324850.1

48. Biotin synthase (ala-L producing)
   L-Cysteine + Dethiobiotin → L-Alanine + Biotin + 2 H+  (cytosol)
   Genes: WP_035325886.1

49. Biotin synthase, EC 2.8.1.6
   Dethiobiotin + 2 Sulfur ⇌ Biotin + Hydrogen sulfide  (cytosol)

50. Biotin synthase, EC 2.8.1.6
   S-Adenosyl-L-methionine + Dethiobiotin + Sulfur → Biotin + 5'-Deoxyadenosine + H+ + L-Methionine  (cytosol)
   Genes: WP_035325886.1

51. 5'-deoxyadenosine nuclosidase
   5'-Deoxyadenosine + H2O → 5'-deoxyribose + Adenine  (cytosol)

52. 3,4-Dihydroxy-2-butanone-4-phosphate synthase, EC 4.1.99.12
   D-Ribulose 5-phosphate → 3,4-dihydroxy-2-butanone 4-phosphate + Formate + H+  (cytosol)
   Genes: WP_035325094.1 or WP_035325878.1

53. Riboflavin synthase, EC 2.5.1.78
   4-(1-D-Ribitylamino)-5-aminouracil + 3,4-dihydroxy-2-butanone 4-phosphate → 6,7-Dimethyl-8-(1-D-ribityl)lumazine + 2 H2O + Phosphate  (cytosol)
   Genes: WP_035325274.1 or WP_035325575.1 or (WP_035325274.1 and WP_035325575.1)

54. Riboflavin synthase, EC 2.5.1.9
   2 6,7-Dimethyl-8-(1-D-ribityl)lumazine → 4-(1-D-Ribitylamino)-5-aminouracil + Riboflavin  (cytosol)
   Genes: WP_035325274.1 or WP_035325575.1 or (WP_035325274.1 and WP_035325575.1)

55. Flavin reductase (NAD), EC 1.5.1.41
   H+ + NADH + Riboflavin → NAD+ + Reduced riboflavin  (cytosol)
   Genes: WP_035324612.1

56. Riboflavin kinase, EC 2.7.1.26
   ATP + Riboflavin → ADP + FMN + H+  (cytosol)
   Genes: WP_035325987.1

57. FMN adenylyltransferase, EC 2.7.7.2
   ATP + FMN + H+ → FAD + Diphosphate  (cytosol)
   Genes: WP_035325987.1

58. FMN reductase, EC 1.5.1.42
   FMN + H+ + NADH → Reduced FMN + NAD+  (cytosol)
   Genes: WP_035324782.1

59. Erythrose 4-phosphate dehydrogenase, EC 1.2.1.72
   D-Erythrose 4-phosphate + H2O + NAD+ ⇌ 4-Phospho-D-erythronate + 2 H+ + NADH  (cytosol)
   Genes: WP_035324680.1 or WP_035325365.1

60. Erythronate 4-phosphate (4per) dehydrogenase, EC 1.1.1.290
   4-Phospho-D-erythronate + NAD+ ⇌ H+ + NADH + 2-Oxo-3-hydroxy-4-phosphobutanoate  (cytosol)
   Genes: WP_035325974.1

61. GDP diphosphokinase, EC 2.7.6.5
   ATP + GDP → AMP + H+ + Guanosine 3',5'-bis(diphosphate)  (cytosol)
   Genes: WP_081964940.1

62. Guanosine-3',5'-bis(diphosphate) 3'-diphosphatase, EC 3.1.7.2
   H2O + Guanosine 3',5'-bis(diphosphate) → GDP + Diphosphate  (cytosol)
   Genes: WP_035325112.1 or WP_081964940.1

63. Glutathione oxidoreductase, EC 1.8.1.7
   Oxidized glutathione + H+ + NADPH ⇌ 2 Reduced glutathione + NADP+  (cytosol)
   Genes: WP_035326031.1

64. Glutathione hydralase (periplasmic), EC 3.4.19, 3.4.19.13
   Reduced glutathione + H2O → Cys-Gly + L-Glutamate  (periplasm)
   Genes: WP_035324705.1

65. GTP cyclohydrolase I, EC 3.5.4.16
   GTP + H2O → 2-Amino-4-hydroxy-6-(erythro-1,2,3-trihydroxypropyl)dihydropteridine triphosphate + Formate + H+  (cytosol)
   Genes: WP_035324811.1 or WP_052111745.1

66. Dihydroneopterin triphosphate pyrophosphatase, EC 3.6.1.67
   2-Amino-4-hydroxy-6-(erythro-1,2,3-trihydroxypropyl)dihydropteridine triphosphate + H2O → Dihydroneopterin monophosphate + H+ + Diphosphate  (cytosol)
   Genes: WP_081965025.1

67. Dihydroneopterin monophosphate dephosphorylase, EC 3.6.1.-
   Dihydroneopterin monophosphate + H2O → Dihydroneopterin + Phosphate  (cytosol)
   Genes: WP_081965025.1

68. Dihydroneopterin aldolase reversible, EC 4.1.2.25
   Dihydroneopterin ⇌ 6-hydroxymethyl dihydropterin + Glycolaldehyde  (cytosol)
   Genes: WP_021778825.1

69. 6-hydroxymethyl-dihydropterin pyrophosphokinase, EC 2.7.6.3
   6-hydroxymethyl dihydropterin + ATP → 6-hydroxymethyl-dihydropterin pyrophosphate + AMP + H+  (cytosol)

70. GTP cyclohydrolase II (25drapp), EC 3.5.4.25
   GTP + 3 H2O → 2,5-Diamino-6-(ribosylamino)-4-(3H)-pyrimidinone 5'-phosphate + Formate + 2 H+ + Diphosphate  (cytosol)
   Genes: WP_035325094.1 or WP_035325878.1

71. Diaminohydroxyphosphoribosylaminopryrimidine deaminase (25drapp), EC 3.5.4.26
   2,5-Diamino-6-(ribosylamino)-4-(3H)-pyrimidinone 5'-phosphate + H+ + H2O → 5-Amino-6-(5'-phosphoribosylamino)uracil + Ammonium  (cytosol)

72. 5-amino-6-(5-phosphoribosylamino)uracil reductase, EC 1.1.1.193
   5-Amino-6-(5'-phosphoribosylamino)uracil + H+ + NADPH → 5-Amino-6-(5'-phosphoribitylamino)uracil + NADP+  (cytosol)
   Genes: WP_081964977.1 or (WP_035325274.1 and WP_035325575.1)

73. Pyrimidine phosphatase, EC 3.1.3.-
   5-Amino-6-(5'-phosphoribitylamino)uracil + H2O → 4-(1-D-Ribitylamino)-5-aminouracil + Phosphate  (cytosol)
   Genes: WP_035325274.1 and WP_035325575.1

74. GTP diphosphokinase, EC 2.7.6.5
   ATP + GTP → AMP + Guanosine 3'-diphosphate 5'-triphosphate + H+  (cytosol)
   Genes: WP_081964940.1

75. Guanosine 3'-diphosphate 5'-triphosphate 3'-diphosphatase, EC 3.1.7.2
   Guanosine 3'-diphosphate 5'-triphosphate + H2O → GTP + Diphosphate  (cytosol)
   Genes: WP_035325112.1 or WP_081964940.1

76. Isochorismate synthase, EC 5.4.4.2
   Chorismate ⇌ Isochorismate  (cytosol)
   Genes: WP_035328174.1

77. Isopentenyl-diphosphate D-isomerase, EC 5.3.3.2
   Isopentenyl diphosphate ⇌ Dimethylallyl diphosphate  (cytosol)
   Genes: WP_035325070.1

78. Dimethylallyltranstransferase, EC 2.5.1.1
   Dimethylallyl diphosphate + Isopentenyl diphosphate → Geranyl diphosphate + Diphosphate  (cytosol)
   Genes: WP_035325295.1 or WP_035325748.1

79. Geranyltranstransferase, EC 2.5.1.10
   Geranyl diphosphate + Isopentenyl diphosphate → Farnesyl diphosphate + Diphosphate  (cytosol)
   Genes: WP_035325295.1 or WP_035325748.1

80. Octaprenyl pyrophosphate synthase, EC 2.5.1.90
   Farnesyl diphosphate + 5 Isopentenyl diphosphate → All-trans-Octaprenyl diphosphate + 5 Diphosphate  (cytosol)
   Genes: WP_035325295.1

81. Undecaprenyl diphosphate synthase, EC 2.5.1, 2.5.1.31, 2.5.1.
   Farnesyl diphosphate + 8 Isopentenyl diphosphate → 8 Diphosphate + Undecaprenyl diphosphate  (cytosol)
   Genes: WP_035325783.1

82. Lipoyl(octanoyl) transferase
   H+ + Octanoyl-ACP (n-C8:0ACP) → Acyl carrier protein + Octanoate (protein bound)  (cytosol)
   Genes: WP_035327356.1

83. Lipoate synthase
   [4Fe-4S] iron-sulfur cluster + 2 S-Adenosyl-L-methionine + H+ + NAD+ + Octanoate (protein bound) → [2Fe-2S] iron-sulfur cluster + 2 5'-Deoxyadenosine + 2 Fe2+ + Lipoate (protein bound) + 2 L-Methionine + NADH  (cytosol)
   Genes: WP_021778288.1

84. Biotin synthase
   [2Fe-2S] iron-sulfur cluster + S-Adenosyl-L-methionine + Dethiobiotin → [2Fe-1S] desulfurated iron-sulfur cluster + Biotin + 5'-Deoxyadenosine + H+ + L-Methionine  (cytosol)
   Genes: WP_035325886.1

85. SUF [2Fe-2S] regeneration
   [2Fe-1S] desulfurated iron-sulfur cluster + ATP + H2O + SufBCD scaffold complex + SufSE with bound sulfur → ADP + 5 H+ + Phosphate + SufBCD with bound [2Fe-2S] cluster + SufSE sulfur acceptor complex  (cytosol)
   Genes: WP_035327036.1 and WP_035327041.1 and WP_035327042.1 and WP_035327044.1 and WP_035327048.1

86. SUF [2Fe-2S] Synthesis II
   ATP + FADH2 + 2 Fe2+ + H2O + SufBCD with bound [2Fe-2S] cluster + 2 SufSE with bound sulfur → ADP + FAD + 7 H+ + Phosphate + SufBCD with two bound [2Fe-2S] clusters + 2 SufSE sulfur acceptor complex  (cytosol)

87. SUF [4Fe-4S] Reduction
   FADH2 + 2 H+ + SufBCD with two bound [2Fe-2S] clusters → FAD + SufBCD with bound [4Fe-4S] cluster  (cytosol)
   Genes: WP_035327042.1 and WP_035327044.1 and WP_035327048.1

88. SUF [4Fe-4S] Transfer
   4 H+ + SufBCD with bound [4Fe-4S] cluster → [4Fe-4S] iron-sulfur cluster + SufBCD scaffold complex  (cytosol)

89. SUF Cysteine desulfuration
   L-Cysteine + SufSE sulfur acceptor complex → L-Alanine + SufSE with bound sulfur  (cytosol)
   Genes: WP_035327036.1 and WP_035327041.1

90. 3-methyl-2-oxobutanoate hydroxymethyltransferase, EC 2.1.2.11
   3-Methyl-2-oxobutanoate + H2O + 5,10-Methylenetetrahydrofolate → 2-Dehydropantoate + 5,6,7,8-Tetrahydrofolate  (cytosol)
   Genes: WP_035327403.1

91. 2-dehydropantoate 2-reductase, EC 1.1.1.169
   2-Dehydropantoate + H+ + NADPH → NADP+ + (R)-Pantoate  (cytosol)
   Genes: WP_035325163.1

92. NAD diphosphatase, EC 3.6.1.9
   H2O + NAD+ → AMP + 2 H+ + NMN  (cytosol)
   Genes: WP_035325242.1

93. Nicotinamide-nucleotide adenylyltransferase, EC 2.7.7.18
   ATP + H+ + NMN → NAD+ + Diphosphate  (cytosol)
   Genes: WP_035326362.1 or WP_035326640.1

94. NAD kinase, EC 2.7.1.23
   ATP + NAD+ → ADP + H+ + NADP+  (cytosol)
   Genes: WP_035325781.1

95. NAD synthase (nh3), EC 6.3.1.5
   ATP + Deamino-NAD+ + Ammonium → AMP + H+ + NAD+ + Diphosphate  (cytosol)
   Genes: WP_035327623.1

96. Nmn hydrolysis, EC 3.1.3.5
   H2O + NMN → Phosphate + N Ribosylnicotinamide C11H15N2O5  (extracellular space)
   Genes: WP_035325069.1

97. Ribosylnicotinamide kinase, EC 2.7.1.22
   ATP + N Ribosylnicotinamide C11H15N2O5 → ADP + H+ + NMN  (cytosol)
   Genes: WP_035326640.1

98. Thiamine kinase, EC 2.7.1.89
   ATP + Thiamin → ADP + H+ + Thiamin monophosphate  (cytosol)

99. Thiamine-phosphate kinase, EC 2.7.4.16
   ATP + Thiamin monophosphate → ADP + Thiamine diphosphate  (cytosol)
   Genes: WP_035327069.1

Subsystem: Cofactor and Prosthetic Group Biosynthesis